Lysine degradation I

Organism: Selaginella moellendorffii
Source: Plant Reactome R-SMO-1119446; GO: L-lysine catabolic process (GO:0019477)

Inferred computationally, by protein orthology, from the curated rice pathway; names of forms and residue numbers follow that pathway's proteins.

Parent pathway: Amino acid catabolism

Steps:

Step 1. Lysine decarboxylase
Equation: L-Lys -> CO2 + cadaverine
Takes place in: cytosol
Enzyme or catalyst: adenosinemethionine decarboxylase with lysine decarboxylase activity, lysine decarboxylase activity (EC 4.1.1.18)
Where:
  L-Lys = L-lysinium(1+)
  adenosinemethionine decarboxylase with lysine decarboxylase activity = any of Homologues of adenosinemethionine decarboxylase (LOC_Os04g42090), Homologues of adenosinemethionine decarboxylase (LOC_Os09g25625)
  Homologues of adenosinemethionine decarboxylase (LOC_Os04g42090) = any of LOC9657148, LOC9638760, LOC9643030, LOC9654950, LOC9650684, LOC9634525
  Homologues of adenosinemethionine decarboxylase (LOC_Os09g25625) = any of LOC9657148, LOC9638760, LOC9643030, LOC9654950, LOC9650684, LOC9634525

Members (6): LOC9634525, LOC9638760, LOC9643030, LOC9650684, LOC9654950, LOC9657148